Non-phosphorylated Entner-Doudoroff pathway in Coraliomargarita akajimensis DSM 45221

Genome GCF_000025905.1 (Verrucomicrobiota); 5 of 11 orthologous groups present.

- Gdh, Glucose 1-dehydrogenase (COG1063; EC 1.1.1.47): CAKA_RS01065 (WP_013041977.1, 338 aa), CAKA_RS03480 (WP_013042464.1, 339 aa), CAKA_RS04470 (WP_013042664.1, 334 aa)
  (1) D-glucose + NADP(+) = D-glucono-1,5-lactone + NADPH + H(+). (2) D-glucose + NAD(+) = D-glucono-1,5-lactone + NADH + H(+)
- Gnl, Gluconolactonase (COG3386; EC 3.1.1.17): CAKA_RS07645 (WP_013043285.1, 290 aa)
  D-glucono-1,5-lactone + H2O = D-gluconate + H(+)
- GntF, Gluconate kinase (COG1070; EC 2.7.1.12): CAKA_RS07025 (WP_013043165.1, 516 aa)
  D-gluconate + ATP = 6-phospho-D-gluconate + ADP + H(+)
- Gad, Gluconate dehydratase (COG4948; EC 4.2.1.39): CAKA_RS00375 (WP_217175561.1, 414 aa), CAKA_RS02140 (WP_013042194.1, 369 aa), CAKA_RS04465 (WP_013042663.1, 370 aa), CAKA_RS09310 (WP_013043615.1, 332 aa)
  D-gluconate = 2-dehydro-3-deoxy-D-gluconate + H2O
- GarK, Glycerate 2-kinase (COG1929; EC 2.7.1.165): CAKA_RS08590 (WP_013043474.1, 391 aa)
  (R)-glycerate + ATP = (2R)-2-phosphoglycerate + ADP + H(+)
Not found in this genome: Gld (COG2303), GntK (COG3265), CutA (COG1529), CutB (COG1319), CutC (COG2080), GckA (COG2379)
